Organism: Soehngenia longivitae. Proteins placed by automatic annotation (unreviewed entries).

Member: glucose-6-phosphate isomerase (EC 5.3.1.9). Genes: pgi (E4100_07510, A0A4Z0D2V5)
  alpha-D-glucose 6-phosphate = beta-D-fructose 6-phosphate [RHEA:11816]
Member: triose-phosphate isomerase (EC 5.3.1.1). Genes: tpiA (E4100_03585, A0A4Z0D8K8)
  D-glyceraldehyde 3-phosphate = dihydroxyacetone phosphate [RHEA:18585]
Member: phosphoenolpyruvate carboxykinase (ATP) (EC 4.1.1.49). Genes: E4100_04890 (A0A4Z0D698)
  oxaloacetate + ATP = phosphoenolpyruvate + ADP + CO2 [RHEA:18617]
Member: L-serine ammonia-lyase (EC 4.3.1.17). Genes: sdaAB (E4100_05310, A0A4Z0D5S8)
  L-serine = pyruvate + NH4(+) [RHEA:19169]

Pathway: gluconeogenesis (carbohydrate biosynthesis) in Soehngenia longivitae.
